Nucleotide excision repair - Actinomyces marmotae
KEGG pathway amam03420
Organism: Actinomyces marmotae (Prokaryotes > Bacteria > Actinomycetota > Actinomyces)
Derived from the reference map by orthology, which does not show that the pathway is active here.
Class: Genetic Information Processing > Replication and repair

Nucleotide excision repair (NER) is a mechanism to recognize and repair bulky DNA damage caused by compounds, environmental carcinogens, and exposure to UV-light. In humans hereditary defects in the NER pathway are linked to at least three diseases: xeroderma pigmentosum (XP), Cockayne syndrome (CS), and trichothiodystrophy (TTD). The repair of damaged DNA involves at least 30 polypeptides within two different sub-pathways of NER known as transcription-coupled repair (TCR-NER) and global genome repair (GGR-NER). TCR refers to the expedited repair of lesions located in the actively transcribed strand of genes by RNA polymerase II (RNAP II). In GGR-NER the first step of damage recognition involves XPC-hHR23B complex together with XPE complex (in prokaryotes, uvrAB complex). The following steps of GGR-NER and TCR-NER are similar.

## Genes
mfd (HPC72_08820): transcription-repair coupling factor [K03723; EC 5.6.2.4]
uvrA (HPC72_04950): excinuclease ABC subunit UvrA [K03701]
uvrB (HPC72_04910): excinuclease ABC subunit UvrB [K03702]
uvrC (HPC72_04995): excinuclease ABC subunit UvrC [K03703]
HPC72_03165: ATP-dependent helicase [K03657; EC 5.6.2.4]
HPC72_03395: ATP-dependent DNA helicase UvrD2 [K03657; EC 5.6.2.4]
HPC72_07790: UvrD-helicase domain-containing protein [K03657; EC 5.6.2.4]
ligA (HPC72_03680): NAD-dependent DNA ligase LigA [K01972; EC 6.5.1.2]
HPC72_09145: DEAD/DEAH box helicase [K10843; EC 5.6.2.4]
